D-Amino acid metabolism - Pasteurella multocida ATCC 43137
KEGG pathway pmul00470
Organism: Pasteurella multocida ATCC 43137 (Prokaryotes > Bacteria > other Gammaproteobacteria > Pasteurella)
The steps and any description are KEGG's general ones. This genome's genes are matched to them by orthology.
Class: Metabolism > Metabolism of other amino acids

## Reactions
  L-Arginine <=> D-Arginine (R00567, EC 5.1.1.10). Catalysed by amino-acid racemase: DR93_477.
  L-Alanine <=> D-Alanine (R00401, EC 5.1.1.1). Catalysed by alanine racemase: alr (DR93_1187).
  D-Alanine => D-Alanyl-D-alanine. ATP + 2 D-Alanine <=> ADP + Orthophosphate + D-Alanyl-D-alanine (R01150, EC 6.3.2.4). Catalysed by D-alanine-D-alanine ligase: DR93_1922.
  L-Glutamine <=> D-Glutamine (R00579, EC 5.1.1.10). Catalysed by amino-acid racemase: DR93_477.
  D-Glutamate => UDP-N-acetylmuramoyl-L-alanyl-D-glutamate. ATP + UDP-N-acetylmuramoyl-L-alanine + D-Glutamate <=> ADP + Orthophosphate + UDP-N-acetylmuramoyl-L-alanyl-D-glutamate (R02783, EC 6.3.2.9). Catalysed by UDP-N-acetylmuramoylalanine--D-glutamate ligase: murD (DR93_1926).
  L-Glutamate <=> D-Glutamate (R00260, EC 5.1.1.3). Catalysed by glutamate racemase: murI (DR93_1066).
  L-Serine <=> D-Serine (R00589, EC 5.1.1.10). Catalysed by amino-acid racemase: DR93_477.
  L-Ornithine <=> D-Ornithine (R00672, EC 5.1.1.10). Catalysed by amino-acid racemase: DR93_477.
  L-Cysteine <=> D-Cysteine (R00903, EC 5.1.1.10). Catalysed by amino-acid racemase: DR93_477.
  LL-2,6-Diaminoheptanedioate <=> meso-2,6-Diaminoheptanedioate (R02735, EC 5.1.1.7). Catalysed by diaminopimelate epimerase: dapF (DR93_658).
  meso-2,6-Diaminoheptanedioate => L-Lysine. meso-2,6-Diaminoheptanedioate <=> L-Lysine + CO2 (R00451, EC 4.1.1.20). Catalysed by diaminopimelate decarboxylase: lysA (DR93_278).
  L-Lysine <=> D-Lysine (R00460, EC 5.1.1.10). Catalysed by amino-acid racemase: DR93_477.
